AGORA2 Bifidobacterium longum ERR2221141: Arginine and proline metabolism
Organism: Bifidobacterium longum ERR2221141
13 reactions and 13 genes.

1. 5-deoxyadenosine nuclosidase
   5-Deoxyadenosine + H2O → 5-deoxyribose + Adenine  (cytosol)

2. Trans-aconitate methyltransferase, EC 2.1.1.144
   trans-Aconitate + S-Adenosyl-L-methionine → E-3-carboxy-2-pentenedioate 6-methyl ester + S-Adenosyl-L-homocysteine  (cytosol)
   Genes: ERR2221141.contigs.RAST.CDS.867
   MetaNetX MNXR441

3. acetylornithine transaminase, EC 2.6.1.11
   N(2)-acetyl-L-ornithine + 2-Oxoglutarate ⇌ 2-acetamido-5-oxopentanoate + L-glutamate  (cytosol)
   Genes: ERR2221141.contigs.RAST.CDS.1962
   MetaNetX MNXR30610

4. glutamate 5-kinase, EC 2.7.2.11
   ATP + L-glutamate → ADP + L-Glutamate 5-phosphate  (cytosol)
   Genes: ERR2221141.contigs.RAST.CDS.44
   MetaNetX MNXR32778

5. Glutamate-5-semialdehyde dehydrogenase, reversible, EC 1.2.1.41
   L-Glutamate 5-phosphate + H+ + NADPH ⇌ L-Glutamate 5-semialdehyde + NADP+ + phosphate  (cytosol)
   Genes: ERR2221141.contigs.RAST.CDS.1992
   MetaNetX MNXR2454

6. ornithine transacetylase, EC 2.3.1.35
   N(2)-acetyl-L-ornithine + L-glutamate ⇌ N-acetyl-L-glutamate(2-) + Ornithine  (cytosol)
   Genes: ERR2221141.contigs.RAST.CDS.1960
   MetaNetX MNXR32051

7. acetylglutamate kinase, EC 2.7.2.8
   N-acetyl-L-glutamate(2-) + ATP → N-acetyl-L-gamma-glutamyl phosphate(3-) + ADP  (cytosol)
   Genes: ERR2221141.contigs.RAST.CDS.1961
   MetaNetX MNXR382

8. Adenosylmethionine Decarboxylase, EC 4.1.1.50
   S-Adenosyl-L-methionine + H+ → S-Adenosylmethioninamine + CO2  (cytosol)
   Rhea 15984; KEGG R00178; MetaNetX MNXR95455

9. L-Erythro-4-Hydroxyglutamate:2-Oxoglutarate Aminotransferase, EC 2.6.1.1
   2-Oxoglutarate + erythro-4-hydroxy-L-glutamate(1-) → 4-hydroxy-2-oxoglutarate(2-) + L-glutamate  (cytosol)
   Genes: ERR2221141.contigs.RAST.CDS.43 or ERR2221141.contigs.RAST.CDS.1375 or ERR2221141.contigs.RAST.CDS.1104 or ERR2221141.contigs.RAST.CDS.1871 or ERR2221141.contigs.RAST.CDS.1389
   MetaNetX MNXR33771

10. methylthioadenosine nucleosidase, EC 3.2.2.16
   5-Methylthioadenosine + H2O → 5-Methylthio-D-ribose + Adenine  (cytosol)
   Genes: ERR2221141.contigs.RAST.CDS.1686 and ERR2221141.contigs.RAST.CDS.1686
   MetaNetX MNXR3638

11. L-ProlineNADP+ 5-oxidoreductase, EC 1.5.1.2
   NADP+ + L-proline ⇌ 1-Pyrroline-5-carboxylate + 2 H+ + NADPH  (cytosol)
   Genes: ERR2221141.contigs.RAST.CDS.1272
   MetaNetX MNXR7299

12. L-ProlineNAD+ 5-Oxidoreductase, EC 1.5.1.2, 1.5.99.8
   NAD+ + L-proline → 1-Pyrroline-5-carboxylate + 2 H+ + NADH  (cytosol)
   Genes: ERR2221141.contigs.RAST.CDS.1272
   Rhea 14108; KEGG R01248; MetaNetX MNXR102303

13. urease, EC 3.5.1.5
   H2O + 2 H+ + Urea → CO2 + 2 Ammonium  (cytosol)
   MetaNetX MNXR84402